Protein sumoylation in Syncephalastrum racemosum

Class: Protein modification. Proteins placed by automatic annotation (unreviewed entries).

Other members. Genes: BCR43DRAFT_495414 (A0A1X2H741), BCR43DRAFT_130302 (A0A1X2HLB6), BCR43DRAFT_484460 (A0A1X2HM31)
